Protein biosynthesis > organelle machinery > mitochondrial ribosome > large ribosomal subunit proteome > component mtRPL11
Brassica rapa, MapMan bin assignment (PLAZA 5.0)

Identifier: 17.7.1.1.11
Parent bin: Protein biosynthesis > organelle machinery > mitochondrial ribosome > large ribosomal subunit proteome

Genes assigned to this bin (2):
- BraA03t15431Z
- BraA03t15432Z
